EMBL GEMs Ralstonia solanacearum GMI1000: Glyoxylate and dicarboxylate metabolism
Organism: Ralstonia solanacearum GMI1000
3 reactions and 5 genes.
The model file names no subsystems; reactions are grouped by the subsystem or pathway that their identifiers have in BiGG, VMH, KEGG or MetaCyc, so a group may be only a fragment of its pathway.

reaction | equation | compartment | EC | gene rule | PMID
GLYCTO1: Glycolate oxidase | Glycolate + O2 -> Glyoxylate + Hydrogen peroxide | cytosol | 1.1.3.15 | WP_011002576.1 and WP_011002577.1 and WP_011002578.1 | -
GLXO1: Glyoxylate oxidase | Glyoxylate + H2O + NAD+ -> 2 H+ + NADH + Oxalate | cytosol | - | WP_011002273.1 | -
GLYO1: Glycine oxidase | Glycine + H2O + O2 -> Glyoxylate + Hydrogen peroxide + Ammonium | cytosol | 1.4.3.19, 1.4.3.3 | WP_011004836.1 | -